# Nicotinate and nicotinamide metabolism - Verminephrobacter eiseniae
KEGG pathway vei00760
Organism: Verminephrobacter eiseniae (Prokaryotes > Bacteria > Betaproteobacteria > Verminephrobacter)
Derived from the reference map by orthology, which does not show that the pathway is active here.
Class: Metabolism > Metabolism of cofactors and vitamins

[NAD biosynthesis, aspartate => quinolinate => NAD (module M00115, partly present)]
(1) L-Aspartate => Iminoaspartate. L-Aspartate + Oxygen <=> Iminoaspartate + Hydrogen peroxide (R00481, EC 1.4.3.16). Catalysed by L-aspartate oxidase: Veis_1080.
(2) Iminoaspartate => Quinolinate. Quinolinate + 2 H2O + Orthophosphate <=> Iminoaspartate + Glycerone phosphate (R04292, EC 2.5.1.72). Catalysed by quinolinate synthase: Veis_0026.
(3) Quinolinate => Nicotinate D-ribonucleotide. Reaction R03348. No gene is listed for this step.
(4) Nicotinate D-ribonucleotide <=> Deamino-NAD+. ATP + Nicotinate D-ribonucleotide <=> Diphosphate + Deamino-NAD+ (R03005, EC 2.7.7.1). Catalysed by bifunctional NMN adenylyltransferase/nudix hydrolase: Veis_4845.
(5) Deamino-NAD+ => NAD+. ATP + Deamino-NAD+ + L-Glutamine + H2O <=> AMP + Diphosphate + NAD+ + L-Glutamate (R00257, EC 6.3.5.1). Catalysed by NAD+ synthase (glutamine-hydrolysing): Veis_1737.

[Further reactions]
* Maleic acid <=> Fumarate (R01087, EC 5.2.1.1). Catalysed by maleate isomerase: Veis_4205, Veis_4472.
* Succinate semialdehyde => Succinate. Succinate semialdehyde + NAD+ + H2O <=> Succinate + NADH + H+ (R00713, EC 1.2.1.16). Catalysed by succinate-semialdehyde dehydrogenase / glutarate-semialdehyde dehydrogenase: Veis_3197, Veis_4041, Veis_4520.
* Succinate semialdehyde => Succinate. Succinate semialdehyde + NADP+ + H2O <=> Succinate + NADPH + H+ (R00714, EC 1.2.1.16, 1.2.1.79). Catalysed by succinate-semialdehyde dehydrogenase / glutarate-semialdehyde dehydrogenase: Veis_3197, Veis_4041, Veis_4520.
* 6-Hydroxynicotinate => 6-Oxo-1,4,5,6-tetrahydronicotinate. 6-Hydroxynicotinate + Reduced ferredoxin <=> 6-Oxo-1,4,5,6-tetrahydronicotinate + Oxidized ferredoxin (R03164, EC 1.3.7.1). Catalysed by 6-hydroxynicotinate reductase: Veis_0853.
* 6-Oxo-1,4,5,6-tetrahydronicotinate => 2-Formylglutarate. 6-Oxo-1,4,5,6-tetrahydronicotinate + 2 H2O <=> 2-Formylglutarate + Ammonia (R07984, EC 3.5.2.18). Catalysed by enamidase: Veis_0850.
* Nicotinate D-ribonucleotide <=> Nicotinate. Nicotinate D-ribonucleotide + Diphosphate + ADP + Orthophosphate <=> Nicotinate + 5-Phospho-alpha-D-ribose 1-diphosphate + ATP + H2O + H+ (R01724, EC 6.3.4.21). Catalysed by nicotinate phosphoribosyltransferase: Veis_2067.
* Nicotinate D-ribonucleotide => Nicotinate D-ribonucleoside. Nicotinate D-ribonucleotide + H2O <=> Nicotinate D-ribonucleoside + Orthophosphate (R03346, EC 3.1.3.5). Catalysed by 5'-nucleotidase: Veis_1630; 5'/3'-nucleotidase: Veis_0090.
* Nicotinamide => Nicotinate. Nicotinamide + H2O <=> Nicotinate + Ammonia (R01268, EC 3.5.1.19). Catalysed by nicotinamidase/pyrazinamidase: Veis_0861.
* Nicotinamide D-ribonucleotide <=> NAD+. ATP + Nicotinamide D-ribonucleotide <=> Diphosphate + NAD+ (R00137, EC 2.7.7.1). Catalysed by bifunctional NMN adenylyltransferase/nudix hydrolase: Veis_4845.
* NAD+ => NADP+. ATP + NAD+ <=> ADP + NADP+ (R00104, EC 2.7.1.23). Catalysed by NAD+ kinase: Veis_1051.
* NAD+ <=> NADP+. NADPH + NAD+ + H+ <=> NADP+ + NADH + H+ (R13176, EC 7.1.1.1). Catalysed by proton-translocating NAD(P)+ transhydrogenase subunit alpha: Veis_4748, Veis_4749; proton-translocating NAD(P)+ transhydrogenase subunit beta: Veis_4750.
* Nicotinamide D-ribonucleotide => Nicotinate D-ribonucleotide. Nicotinamide D-ribonucleotide + H2O <=> Nicotinate D-ribonucleotide + Ammonia (R02322, EC 3.5.1.42). Catalysed by nicotinamide-nucleotide amidase: Veis_0581.
* Nicotinamide D-ribonucleotide => Nicotinamide-beta-riboside. Nicotinamide D-ribonucleotide + H2O <=> Nicotinamide-beta-riboside + Orthophosphate (R02323, EC 3.1.3.5). Catalysed by 5'-nucleotidase: Veis_1630; 5'/3'-nucleotidase: Veis_0090.
